Organism: Calorimonas adulescens. Proteins placed by automatic annotation (unreviewed entries).

Sub-pathway: spermidine from putrescine
Step 1 of 1: spermidine synthase (EC 2.5.1.16). Genes: speE (FWJ32_11975, A0A5D8QBX5)
  S-adenosyl 3-(methylsulfanyl)propylamine + putrescine = S-methyl-5'-thioadenosine + spermidine + H(+) [RHEA:12721]

Pathway: spermidine biosynthesis (amine and polyamine biosynthesis) in Calorimonas adulescens.
